Organism: Tripterygium wilfordii
Source: MapMan bin assignment (PLAZA 5.0)

Genes assigned to this bin (5):
TWI18G1263, TWI18G1339, TWI36G0475, TWI36G1515, TWI75G0190

MapMan bin: Protein biosynthesis > ribosome biogenesis > rRNA biosynthesis > rRNA processing factor (IRP1)
Identifier: 17.1.1.4
Parent bin: Protein biosynthesis > ribosome biogenesis > rRNA biosynthesis
